Organism: Blastopirellula marina DSM 3645. Proteins placed by automatic annotation (unreviewed entries).

Member: glycine hydroxymethyltransferase (EC 2.1.2.1). Genes: glyA (DSM3645_00810, A3ZMN7)
  (6R)-5,10-methylene-5,6,7,8-tetrahydrofolate + glycine + H2O = (6S)-5,6,7,8-tetrahydrofolate + L-serine [RHEA:15481]
Member: methylenetetrahydrofolate reductase (NADH) (EC 1.5.1.54); methylenetetrahydrofolate reductase [NAD(P)H] (EC 1.5.1.20). Genes: DSM3645_15760 (A3ZZ23)
  (6S)-5-methyl-5,6,7,8-tetrahydrofolate + NAD(+) = (6R)-5,10-methylene-5,6,7,8-tetrahydrofolate + NADH + H(+) [RHEA:19821]
Member: methenyltetrahydrofolate cyclohydrolase (EC 3.5.4.9); methylenetetrahydrofolate dehydrogenase (NADP(+)) (EC 1.5.1.5). Genes: folD (DSM3645_15860, A4A279)
  (6R)-5,10-methenyltetrahydrofolate + H2O = (6R)-10-formyltetrahydrofolate + H(+) [RHEA:23700]
  (6R)-5,10-methylene-5,6,7,8-tetrahydrofolate + NADP(+) = (6R)-5,10-methenyltetrahydrofolate + NADPH [RHEA:22812]

Pathway: tetrahydrofolate interconversion (one-carbon metabolism) in Blastopirellula marina DSM 3645.
